Isoleucine, leucine, valine biosynthesis in Streptococcus pneumoniae TIGR4 ATCC BAA-334

Genome GCF_000006885.1 (Bacilli); 8 of 11 orthologous groups present.

- IlvA, Threonine deaminase (COG1171; EC 4.3.1.19): SP_RS02215 (WP_000952972.1, 416 aa)
- IlvB, Acetolactate synthase large subunit (COG0028; EC 2.2.1.6): SP_RS02190 (WP_000411764.1, 566 aa), SP_RS03575 (WP_000191798.1, 591 aa)
- IlvH, Acetolactate synthase small subunit (COG0440; EC 2.2.1.6): SP_RS02195 (WP_001253803.1, 158 aa)
- IlvC, Ketol-acid reductoisomerase (COG0059; EC 1.1.1.86): SP_RS02200 (WP_000218054.1, 340 aa)
- IlvD, Dihydroxyacid dehydratase (COG0129; EC 4.2.1.9): SP_RS10850 (WP_000137358.1, 567 aa)
- LeuD, 3-isopropylmalate dehydratase small subunit (COG0066; EC 4.2.1.33): SP_RS06150 (WP_000929153.1, 119 aa)
- IlvE, Branched-chain amino acid aminotransferase (COG0115; EC 2.6.1.42): SP_RS03265 (WP_000554859.1, 573 aa), SP_RS04195 (WP_000219018.1, 340 aa)
- AspB, Alanine aminotransferase (COG0436; EC 2.6.1.2): SP_RS00215 (WP_000366370.1, 389 aa), SP_RS07605 (WP_000777779.1, 395 aa), SP_RS10020 (WP_000666479.1, 404 aa)
Not found in this genome: LeuA (COG0119), LeuC (COG0065), TyrB (COG1448)
